EMBL GEMs Chloroflexus aurantiacus J 10 fl: genome-scale metabolic model of Chloroflexus aurantiacus J 10 fl
Built automatically with CarveMe from the RefSeq genome (Machado et al. 2018, PMID 30192979).

The model has 1449 reactions, 1050 metabolites and 756 genes. Metabolites by compartment: cytosol 795, periplasm 140, extracellular space 115.
The model file names no subsystems; reactions are grouped by the subsystem or pathway that their identifiers have in BiGG, VMH, KEGG or MetaCyc, so a group may be only a fragment of its pathway.

Subsystems (reactions, genes):
- Cell Envelope Biosynthesis: 118, 51
- Exchange and demand reactions: 117, 0
- Glycerophospholipid metabolism: 115, 12
- Cofactor and Prosthetic Group Biosynthesis: 105, 85
- Transport, Inner Membrane: 96, 31
- Nucleotide Salvage Pathway: 89, 53
- Alternate Carbon Metabolism: 88, 97
- Transport: 63, 61
- Membrane Lipid Metabolism: 48, 26
- Inorganic Ion Transport and Metabolism: 35, 17
- Arginine and proline metabolism: 30, 34
- Transport, Outer Membrane Porin: 29, 0
- Purine and Pyrimidine Biosynthesis: 22, 20
- Reactions with no subsystem: 21, 19
- Tyrosine, Tryptophan, and Phenylalanine Metabolism: 21, 28
- Glycolysis / Gluconeogenesis: 21, 35
- Valine, leucine, and isoleucine metabolism: 18, 17
- Transport, extracellular: 17, 14
- Methionine Metabolism: 15, 12
- Histidine metabolism: 14, 15
- Carbohydrates and related molecules: 12, 6
- Oxidative Phosphorylation: 12, 12
- Amino acids and related molecules: 11, 9
- Pentose phosphate pathway: 11, 9
- Cysteine Metabolism: 10, 17
- Folate Metabolism: 10, 10
- Threonine and Lysine Metabolism: 10, 10
- Murein Recycling: 9, 14
- Citric Acid Cycle: 9, 10
- Vitamins and Cofactor Biosynthesis: 8, 6
- Lysine metabolism: 8, 3
- Tyrosine metabolism: 7, 3
- Lipids: 7, 7
- Pyruvate metabolism: 7, 11
- Alanine and Aspartate Metabolism: 7, 10
- Valine, leucine and isoleucine degradation: 7, 8
- Glycine and Serine Metabolism: 7, 9
- 4 hydroxyphenylacetate catabolism: 6, 5
- Sterol Biosynthesis: 6, 2
- Central Metabolism: 6, 9
- Anaplerotic Reactions: 6, 8
- NAD Metabolism: 6, 4
- Transport, Outer Membrane: 5, 1
- Nucleotides and nucleic acids: 5, 2
- Aromatic Compounds Degradation, B Ketoadipate pathway: 5, 1
- Aromatic Compounds Degradation, Toluene Pathway: 5, 5
- Nitrogen metabolism: 5, 4
- Energy Metabolism: 5, 5
- Pyrimidine metabolism: 5, 3
- Murein Biosynthesis: 4, 3
- TCA cycle: 4, 6
- Methylglyoxal Metabolism: 4, 4
- Glyoxylate and dicarboxylate metabolism: 4, 7
- Glycolysis: 3, 1
- Fatty Acid Degradation: 3, 6
- Glycerolipid metabolism: 3, 4
- Sulfur metabolism: 3, 1
- Glycine, serine and threonine metabolism: 3, 2
- Starch and sucrose metabolism: 3, 4
- Membrane bioenergetics: 3, 2
- Folate biosynthesis: 3, 1
- Fatty acid activation: 3, 5
- Phosphate and sulfur: 3, 1
- Respiratory chain: 3, 0
- Galactose metabolism: 3, 1
- Glutamate metabolism: 3, 3
- Fatty acid synthesis: 3, 2
- Fructose and mannose metabolism: 3, 1
- Mannan Metabolism: 3, 1
- Coenzymes and prosthetic groups: 3, 2
- Propanoate metabolism: 2, 6
- Nucleotide Metabolism: 2, 3
- Nucleotides: 2, 3
- Purine synthesis: 2, 1
- Alternate Carbon and Nitrogen source, Amines and Polyamines Metabolism: 2, 2
- Butanoate metabolism: 2, 2
- Other Amino Acid Metabolism: 2, 2
- Riboflavin metabolism: 2, 2
- Glucan Metabolism: 2, 2
- Glyoxylate Metabolism: 2, 2
- Calvin cycle/Pentose phosphate pathway: 2, 2
- Laminarine Metabolism: 2, 2
- Mannitol Metabolism: 2, 1
- Biomass and maintenance functions: 2, 4
- Amino Acid Metabolism: 2, 3
- Gluconeogenesis: 2, 3
- Respiration: 2, 2
- Aromatic Compound degradation: 2, 1
- Glycine, serine, alanine, and threonine metabolism: 2, 2
- Ubiquinone and other terpenoid-quinone biosynthesis: 1, 1
- Benzoate degradation: 1, 2
- Pentose and glucuronate interconversions: 1, 1
- Aminosugars metabolism: 1, 0
- Alternate Carbon, Butanediol Metabolism: 1, 4
- IMP Biosynthesis: 1, 0
- Redox Metabolism: 1, 2
- Starch metabolism: 1, 1
- Cellulose Metabolism: 1, 1
- Transport, ABC system: 1, 0
- UTP/CTP de novo Synthesis: 1, 1
- Tetrahydrobiopterin: 1, 1
- Fatty Acid Metabolism: 1, 0
- Methane metabolism: 1, 2
- One carbon pool by folate: 1, 1
- Putative Transporters: 1, 0
- Glycogen Metabolism: 1, 1
- Glutathione metabolism: 1, 2
- Hydrogen production: 1, 5
- Terpenoid backbone biosynthesis: 1, 2
- Fatty acid elongation: 1, 2
- Channel-type facilitator: 1, 6
- Inositol phosphate metabolism: 1, 1
- 1 2 Propanediol Catabolism: 1, 0
- Nicotinate and nicotinamide metabolism: 1, 1
- Purine metabolism: 1, 1
- Other: 1, 0
- Nitrite metabolism: 1, 1
- Photorespiration/Glyoxylate Degredation: 1, 0
- Homogentisate Pathway: 1, 1
- CoA Biosynthesis: 1, 1
- Raffinose Metabolism: 1, 2
- Alternate Carbon source: 1, 2
- Carbon fixation: 1, 0
- Secondary transporters: 1, 1
- Cofactor Metabolism: 1, 1
- Glycogen and sucrose metabolism: 1, 1
- Oxidoreduction of electron transfer metabolites: 1, 1
- Sulfur Cysteine and methionine metabolism: 1, 1
- Lipopolysaccharide biosynthesis: 1, 1
- Cofactor and Prosthetic Group Metabolism: 1, 3
- ATP-driven transport: 1, 5
- Thiamine metabolism: 1, 1
- Tryptophan metabolism: 1, 3
- Aminosugar metabolism: 1, 1

Biomass reaction Biomass reaction: 0.000215957 10-Formyltetrahydrofolate + 0.497466 L-Alanine + 0.000215957 S-Adenosyl-L-methionine + 0.286451 L-Arginine + 0.233442 L-Asparagine + 0.233442 L-Aspartate + 52.4155 ATP + 0.00504062 Calcium + 0.00504062 Chloride + 0.000557809 Coenzyme A + 9.68419e-05 Co2+ + 0.129292 CTP + 0.000686609 Cu2+ + 0.0886878 L-Cysteine + 0.0253397 DATP + 0.0261638 DCTP + 0.0261638 DGTP + 0.0253397 DTTP + 0.000215957 Flavin adenine dinucleotide oxidized + 0.00650293 Fe2+ + 0.00756142 Fe3+ + 0.254849 L-Glutamine + 0.254849 L-Glutamate + 0.59329 Glycine + 0.208303 GTP + 47.0666 H2O + 0.0917461 L-Histidine + 0.281354 L-Isoleucine + 0.189029 Potassium + 0.436303 L-Leucine + 0.332324 L-Lysine + 0.148832 L-Methionine + 0.00840103 Magnesium + 0.000215957 5,10-Methylenetetrahydrofolate + 0.000669178 Mn2+ + 9.68419e-05 Menaquinol 8 + 0.00177318 Nicotinamide adenine dinucleotide + 0.000432883 Nicotinamide adenine dinucleotide phosphate + 0.179414 L-Phenylalanine + 0.214074 L-Proline + 0.000215957 Pyridoxal 5'-phosphate + 0.000215957 Riboflavin + 0.208977 L-Serine + 0.004201 Sulfate + 0.000215957 5,6,7,8-Tetrahydrofolate + 0.000215957 Thiamine diphosphate + 0.245675 L-Threonine + 0.0550478 L-Tryptophan + 0.133541 L-Tyrosine + 0.0968419 Undecaprenyl-diphospho-N-acetylmuramoyl-(N-acetylglucosamine)-L-ala-D-glu-meso-2,6-diaminopimeloyl-D-ala-D-ala + 0.139553 UTP + 0.409798 L-Valine + 0.000330231 Zinc => 52.2462 ADP + 52.2462 H+ + 52.242 Phosphate + 0.749462 Diphosphate